1-deoxy-D-xylulose 5-phosphate biosynthesis in Rhodovulum strictum

Class: Metabolic intermediate biosynthesis. Proteins placed by automatic annotation (unreviewed entries).

Sub-pathway: 1-deoxy-D-xylulose 5-phosphate from D-glyceraldehyde 3-phosphate and pyruvate
Step 1 of 1: 1-deoxy-D-xylulose-5-phosphate synthase (EC 2.2.1.7). Genes: dxs (GH815_13640, A0A844BHR9)
  D-glyceraldehyde 3-phosphate + pyruvate + H(+) = 1-deoxy-D-xylulose 5-phosphate + CO2 [RHEA:12605]
